# Ascorbate and aldarate metabolism - Sulfurospirillum halorespirans
KEGG pathway shal00053
Organism: Sulfurospirillum halorespirans (Prokaryotes > Bacteria > Campylobacterota > Sulfurospirillum)
The steps and any description are KEGG's general ones. This genome's genes are matched to them by orthology.
Class: Metabolism > Carbohydrate metabolism

[UDP-GlcA/GalA biosynthesis, UDP-Glc => UDP-GlcA => UDP-GalA (module M00999, complete in this genome)]
1) UDP-glucose => UDP-glucuronate. UDP-glucose + H2O + 2 NAD+ <=> UDP-glucuronate + 2 NADH + 2 H+ (R00286, EC 1.1.1.22). Catalysed by UDPglucose 6-dehydrogenase: SHALO_2232.
2) UDP-glucuronate <=> UDP-D-galacturonate (R01385, EC 5.1.3.6). Catalysed by UDP-glucuronate 4-epimerase: SHALO_2913.

[Further reactions]
- D-Glucuronolactone <=> D-Glucarate. D-Glucuronolactone + NAD+ + 2 H2O <=> D-Glucarate + NADH + H+ (R02957, EC 1.2.1.3). Catalysed by aldehyde dehydrogenase (NAD+): SHALO_0197.
- 2,5-Dioxopentanoate <=> 2-Oxoglutarate. 2,5-Dioxopentanoate + NADP+ + H2O <=> 2-Oxoglutarate + NADPH + H+ (R00264, EC 1.2.1.3). Catalysed by aldehyde dehydrogenase (NAD+): SHALO_0197.

[Modules complete in this genome]
- UDP-GlcA/GalA biosynthesis, UDP-Glc => UDP-GlcA => UDP-GalA (M00999)
